Organism: Lotus japonicus
Source: MapMan bin assignment (MapMan store resource 543)

Hibernation-promoting factor (1):
lotjagi1g1v0296300

Factor (1):
lotjagi5g1v0163600

Factor (1):
lotjagi2g1v0250500

Factor (1):
lotjagi3g1v0134500

Factor (1):
lotjagi3g1v0363900

GTPase (1):
lotjagi1g1v0727500

MapMan bin: Protein biosynthesis > organelle machinery > plastidial ribosome biogenesis > plastidial ribosome-associated proteins
Identifier: 17.6.2.4
Parent bin: Protein biosynthesis > organelle machinery > plastidial ribosome biogenesis
Child terms with annotated genes: Protein biosynthesis > organelle machinery > plastidial ribosome biogenesis > plastidial ribosome-associated proteins > hibernation-promoting factor (PSRP1) (1); Protein biosynthesis > organelle machinery > plastidial ribosome biogenesis > plastidial ribosome-associated proteins > ribosome biogenesis factor (PAC) (1); Protein biosynthesis > organelle machinery > plastidial ribosome biogenesis > plastidial ribosome-associated proteins > ribosome biogenesis factor (CRASS) (1); Protein biosynthesis > organelle machinery > plastidial ribosome biogenesis > plastidial ribosome-associated proteins > ribosome biogenesis factor (RsgA) (1); Protein biosynthesis > organelle machinery > plastidial ribosome biogenesis > plastidial ribosome-associated proteins > ribosome biogenesis factor (CGL20) (1); Protein biosynthesis > organelle machinery > plastidial ribosome biogenesis > plastidial ribosome-associated proteins > ribosome biogenesis GTPase (RgbA) (1)
